Organism: Manihot esculenta
Source: MapMan bin assignment (MapMan store resource 540)

Genes assigned to this bin (1):
- LOC110602835 (protein NAP1)

MapMan bin: Cytoskeleton organisation > microfilament network > actin polymerisation > SCAR/WAVE ARP2/3-activating complex > component NAP1
Identifier: 20.2.2.2.2
Parent bin: Cytoskeleton organisation > microfilament network > actin polymerisation > SCAR/WAVE ARP2/3-activating complex
